Pathway: Tryptophan metabolism - Streptomyces decoyicus
KEGG pathway sdw00380
Organism: Streptomyces decoyicus (Prokaryotes > Bacteria > Actinomycetota > Streptomyces)
The steps and any description are KEGG's general ones. This genome's genes are matched to them by orthology.
Class: Metabolism > Amino acid metabolism

Reactions:
  L-Tryptophan => L-Formylkynurenine. L-Tryptophan + Oxygen <=> L-Formylkynurenine (R00678, EC 1.13.11.11). Catalysed by tryptophan 2,3-dioxygenase: K7C20_17825.
  3-Hydroxy-L-kynurenine => 3-Hydroxyanthranilate. 3-Hydroxy-L-kynurenine + H2O <=> 3-Hydroxyanthranilate + L-Alanine (R02668, EC 3.7.1.3). Catalysed by kynureninase: kynU (K7C20_17820), K7C20_09155.
  3-Hydroxyanthranilate => Cinnavalininate. 2 3-Hydroxyanthranilate + 4 Oxygen <=> Cinnavalininate + 2 Superoxide + 2 Hydrogen peroxide + 2 H+ (R02670, EC 1.11.1.21, 1.11.1.6). Catalysed by catalase: K7C20_23920, K7C20_24625, K7C20_29300, K7C20_36400; catalase-peroxidase: katG (K7C20_36345), katG (K7C20_05105).
  Indole-3-acetaldehyde => Indole-3-acetate. Indole-3-acetaldehyde + NAD+ + H2O <=> Indole-3-acetate + NADH + H+ (R02678, EC 1.2.1.3). Catalysed by aldehyde dehydrogenase (NAD+): K7C20_20815, K7C20_23340, K7C20_30245, K7C20_07510, K7C20_11145.
  (Indol-3-yl)acetamide => Indole-3-acetate. (Indol-3-yl)acetamide + H2O <=> Indole-3-acetate + Ammonia (R03096, EC 3.5.1.4). Catalysed by amidase: K7C20_27425, K7C20_27950, K7C20_29895, K7C20_30760, K7C20_31330, K7C20_07465.
  3-Indoleacetonitrile => (Indol-3-yl)acetamide. (Indol-3-yl)acetamide <=> 3-Indoleacetonitrile + H2O (R04020, EC 4.2.1.84). Catalysed by nitrile hydratase subunit alpha: K7C20_09680.
  L-Formylkynurenine => Formylanthranilate. L-Formylkynurenine + H2O <=> Formylanthranilate + L-Alanine (R03936, EC 3.7.1.3). Catalysed by kynureninase: kynU, K7C20_09155.
  L-Kynurenine => Anthranilate. L-Kynurenine + H2O <=> Anthranilate + L-Alanine (R00987, EC 3.7.1.3). Catalysed by kynureninase: kynU, K7C20_09155.
  3-Hydroxykynurenamine => 4,8-Dihydroxyquinoline. 3-Hydroxykynurenamine + Oxygen <=> 4,8-Dihydroxyquinoline + Ammonia + Hydrogen peroxide (R04907, EC 1.4.3.4). Catalysed by monoamine oxidase: K7C20_01135, K7C20_02605, K7C20_02615, K7C20_05855.
  2-Oxoadipate => Glutaryl-CoA. 2-Oxoadipate + CoA + NAD+ <=> Glutaryl-CoA + CO2 + NADH + H+ (R01933, EC 1.2.1.-). Catalysed by dihydrolipoyl dehydrogenase: lpdA (K7C20_28675), lpdA (K7C20_10350).
  Glutaryl-CoA => Crotonoyl-CoA. Glutaryl-CoA + Electron-transferring flavoprotein <=> Crotonoyl-CoA + Reduced electron-transferring flavoprotein + CO2 (R02488, EC 1.3.8.6). Catalysed by glutaryl-CoA dehydrogenase: K7C20_31700, K7C20_08165.
  Crotonoyl-CoA => (S)-3-Hydroxybutanoyl-CoA. (S)-3-Hydroxybutanoyl-CoA <=> Crotonoyl-CoA + H2O (R03026, EC 4.2.1.17). Catalysed by enoyl-CoA hydratase: K7C20_25740; 3-hydroxyacyl-CoA dehydrogenase / enoyl-CoA hydratase / 3-hydroxybutyryl-CoA epimerase: K7C20_30805.
  (S)-3-Hydroxybutanoyl-CoA => Acetoacetyl-CoA. (S)-3-Hydroxybutanoyl-CoA + NAD+ <=> Acetoacetyl-CoA + NADH + H+ (R01975, EC 1.1.1.35). Catalysed by 3-hydroxyacyl-CoA dehydrogenase / enoyl-CoA hydratase / 3-hydroxybutyryl-CoA epimerase: K7C20_30805.
  Acetoacetyl-CoA => Acetyl-CoA. 2 Acetyl-CoA <=> CoA + Acetoacetyl-CoA (R00238, EC 2.3.1.9). Catalysed by acetyl-CoA C-acetyltransferase: K7C20_25465, K7C20_30800, K7C20_03235, K7C20_04565, K7C20_11180, K7C20_14805, K7C20_14880.
  5-Hydroxykynurenamine => 4,6-Dihydroxyquinoline. 5-Hydroxykynurenamine + H2O + Oxygen <=> 4,6-Dihydroxyquinoline + Ammonia + Hydrogen peroxide + H2O (R04908, EC 1.4.3.4). Catalysed by monoamine oxidase: K7C20_01135, K7C20_02605, K7C20_02615, K7C20_05855.
  Serotonin => 5-Hydroxyindoleacetaldehyde. Serotonin + H2O + Oxygen <=> 5-Hydroxyindoleacetaldehyde + Ammonia + Hydrogen peroxide (R02908, EC 1.4.3.4). Catalysed by monoamine oxidase: K7C20_01135, K7C20_02605, K7C20_02615, K7C20_05855.
  5-Hydroxyindoleacetaldehyde => 5-Hydroxyindoleacetate. 5-Hydroxyindoleacetaldehyde + NAD+ + H2O <=> 5-Hydroxyindoleacetate + H+ + NADH (R04903, EC 1.2.1.3). Catalysed by aldehyde dehydrogenase (NAD+): K7C20_20815, K7C20_23340, K7C20_30245, K7C20_07510, K7C20_11145.
  Melatonin => 6-Hydroxymelatonin. Melatonin + [Reduced NADPH---hemoprotein reductase] + Oxygen <=> 6-Hydroxymelatonin + [Oxidized NADPH---hemoprotein reductase] + H2O (R03629, EC 1.14.14.1). Catalysed by cytochrome P450 / NADPH-cytochrome P450 reductase: K7C20_31535.
  Tryptamine => Indole-3-acetaldehyde. Tryptamine + H2O + Oxygen <=> Indole-3-acetaldehyde + Ammonia + Hydrogen peroxide (R02173, EC 1.4.3.4). Catalysed by monoamine oxidase: K7C20_01135, K7C20_02605, K7C20_02615, K7C20_05855.

Compounds on the reference map, across all species:
Acetyl-CoA; L-Tryptophan; Anthranilate; 2-Oxoadipate; L-Kynurenine; Indolepyruvate; Acetoacetyl-CoA; Tryptamine; Indole; Glutaryl-CoA; 3-Hydroxyanthranilate; Indole-3-acetaldehyde; 5-Hydroxy-L-tryptophan; Serotonin; Crotonoyl-CoA; Indole-3-acetate; Indole-3-ethanol; N-Acetylserotonin; 7,8-Dihydroxykynurenate; (S)-3-Hydroxybutanoyl-CoA; 7,8-Dihydro-7,8-dihydroxykynurenate; 4-(2-Aminophenyl)-2,4-dioxobutanoate; Melatonin; 4-Hydroxy-2-quinolinecarboxylic acid; 2-Aminophenol; 2-Aminophenoxazin-3-one; N-Acetylisatin; 2-Aminomuconate; N-Acetylindoxyl; Xanthurenic acid; (Indol-3-yl)acetamide; L-Formylkynurenine; 2,3-Dihydroxyindole; Indole-3-acetaldehyde oxime; 3-Indoleacetonitrile; 3-Hydroxy-L-kynurenine; (Indol-3-yl)glycolaldehyde; gamma-Oxalocrotonate; 2-Formylaminobenzaldehyde; Quinolinate; 2-Aminomuconate semialdehyde; 2-Amino-3-carboxymuconate semialdehyde; 5-Hydroxyindoleacetaldehyde; 5-Hydroxyindoleacetate; 3-Hydroxykynurenamine; 4,8-Dihydroxyquinoline; 5-Hydroxykynurenamine; 4,6-Dihydroxyquinoline; Cinnavalininate; 5-(3'-Carboxy-3'-oxopropenyl)-4,6-dihydroxypicolinate; Formyl-N-acetyl-5-methoxykynurenamine; 6-Hydroxymelatonin; 3-Methylindolepyruvate; 4-(2-Amino-3-hydroxyphenyl)-2,4-dioxobutanoate; 5-Hydroxyindolepyruvate; Formyl-5-hydroxykynurenamine; 5-Hydroxy-N-formylkynurenine; 5-Hydroxykynurenine; 4-(2-Amino-5-hydroxyphenyl)-2,4-dioxobutanoate; Formylanthranilate; 5-(2'-Formylethyl)-4,6-dihydroxypicolinate; 5-(2'-Carboxyethyl)-4,6-dihydroxypicolinate; 5-(3'-Carboxy-3'-oxopropyl)-4,6-dihydroxypicolinate; Indoxyl; 5-Methoxytryptamine; 5-Methoxyindoleacetate; 6-Hydroxykynurenate; 8-Methoxykynurenate; 3-Methoxyanthranilate; 5-Hydroxyindoleacetylglycine; 3-Methyldioxyindole; 2-Formaminobenzoylacetate; Glucobrassicin; N-Methylserotonin; N-Methyltryptamine; Skatole; Picolinic acid; Indolylmethylthiohydroximate; Indolylmethyl-desulfoglucosinolate; S-(Indolylmethylthiohydroximoyl)-L-cysteine; N-Hydroxyl-tryptamine; (R)-(Indol-3-yl)lactate; 2-Oxoindole-3-acetate

Related pathways:
  Glycolysis / Gluconeogenesis; Benzoate degradation; Phenylalanine, tyrosine and tryptophan biosynthesis; Aminobenzoate degradation; Nicotinate and nicotinamide metabolism
